Organism: Acidiphilium multivorum AIU301, genome GCF_000202835.1 (Alphaproteobacteria); 2 of 2 orthologous groups of one pathway present.

- AceA, Isocitrate lyase (COG2224; EC 4.1.3.1): ACMV_RS03955 (WP_013639629.1, 531 aa), ACMV_RS07670 (WP_011942291.1, 461 aa)
  D-threo-isocitrate = glyoxylate + succinate
- AceB, Malate synthase (COG2225; EC 2.3.3.9): ACMV_RS06360 (WP_013639896.1, 722 aa)
  glyoxylate + acetyl-CoA + H2O = (S)-malate + CoA + H(+)

Pathway or system: TCA cycle, glyoxylate bypass.
